EMBL GEMs Oleibacter marinus DSM 24913: Methylglyoxal Metabolism
Organism: Oleibacter marinus DSM 24913
4 reactions and 4 genes.
The model file names no subsystems; reactions are grouped by the subsystem or pathway that their identifiers have in BiGG, VMH, KEGG or MetaCyc, so a group may be only a fragment of its pathway.

reaction | equation | compartment | EC | gene rule | PMID
MGSA: Methylglyoxal synthase | Dihydroxyacetone phosphate → Methylglyoxal + Phosphate | cytosol | 4.2.3.3 | none (spontaneous) | -
ALR2: Aldose reductase (methylglyoxal) | H+ + Methylglyoxal + NADPH → Acetol + NADP+ | cytosol | 1.1.1.- | WP_076515112.1 | -
LGTHL: Lactoylglutathione lyase | Reduced glutathione + Methylglyoxal → (R)-S-Lactoylglutathione | cytosol | 4.4.1.5 | WP_076515915.1 | -
GLYOX: Hydroxyacylglutathione hydrolase | H2O + (R)-S-Lactoylglutathione → Reduced glutathione + H+ + D-Lactate | cytosol | 3.1.2.6 | WP_076515727.1 or WP_076517051.1 | -